Cytoskeleton organisation > microtubular network > microtubule dynamics
Micromonas commoda, MapMan bin assignment (PLAZA 5.0)

Identifier: 20.1.5
Parent bin: Cytoskeleton organisation > microtubular network
Child terms with annotated genes: Cytoskeleton organisation > microtubular network > microtubule dynamics > microtubule (MT) plus-end-tracking (3)

Cytoskeleton organisation > microtubular network > microtubule dynamics > microtubule (MT) plus-end-tracking (3):
- MCO03G563
- MCO15G088
- MCO04G257
